# Flagellar assembly - Cohnella cholangitidis
KEGG pathway cchl02040
Organism: Cohnella cholangitidis (Prokaryotes > Bacteria > Bacilli > Cohnella)
The steps and any description are KEGG's general ones. This genome's genes are matched to them by orthology.
Only part of this genome's gene assignments is listed here.
Class: Cellular Processes > Cell motility

Genes
  flgB (FPL14_02385): flagellar basal body rod protein FlgB [K02387]
  flgC (FPL14_02380): flagellar basal body rod protein FlgC [K02388]
  FPL14_02330: flagellar hook capping protein [K02389]
  FPL14_02320: flagellar hook-basal body complex protein [K02390]
  FPL14_11475: flagellar hook-basal body protein [K02391]
  FPL14_11470: flagellar hook-basal body protein [K02392]
  flgK (FPL14_11180): flagellar hook-associated protein FlgK [K02396]
  flgL (FPL14_11175): flagellar hook-associated protein 3 [K02397]
  FPL14_11190: flagellar biosynthesis anti-sigma factor FlgM [K02398]
  flhA (FPL14_02265): flagellar biosynthesis protein FlhA [K02400]
  flhB (FPL14_02270): flagellar biosynthesis protein FlhB [K02401]
  FPL14_02215: FliA\/WhiG family RNA polymerase sigma factor [K02405]
  FPL14_11135: flagellin FliC [K02406]
  FPL14_08300: hypothetical protein [K02407]
  FPL14_11150: flagellar hook-associated 2 domain-containing protein [K02407]
  fliE (FPL14_02375): flagellar hook-basal body complex protein FliE [K02408]
  fliF (FPL14_02370): flagellar M-ring protein FliF [K02409]
  fliG (FPL14_02365): flagellar motor switch protein FliG [K02410]
  fliH (FPL14_02360): flagellar assembly protein FliH [K02411]
  fliI (FPL14_02355): flagellar protein export ATPase FliI [K02412; EC 7.4.2.8]
  fliJ (FPL14_02350): flagellar export protein FliJ [K02413]
  FPL14_02340: hypothetical protein [K02414]
  FPL14_02310: flagellar basal body protein FliL [K02415]
  fliM (FPL14_02305): flagellar motor switch protein FliM [K02416]
  FPL14_02290: flagellar protein [K02418]
  fliP (FPL14_02285): flagellar type III secretion system pore protein FliP [K02419]
  fliQ (FPL14_02280): flagellar biosynthesis protein FliQ [K02420]
  fliR (FPL14_02275): flagellar type III secretion system protein FliR [K02421]
  fliS (FPL14_11145): flagellar export chaperone FliS [K02422]
  FPL14_15390: amino acid ABC transporter substrate-binding protein [K02424]
  motA (FPL14_14745): flagellar motor stator protein MotA [K02556]
  motB (FPL14_14740): flagellar motor protein MotB [K02557]
  rpoD (FPL14_03785): RNA polymerase primary sigma factor [K03086]
  rpoD (FPL14_09990): RNA polymerase primary sigma factor [K03086]
  rpoN (FPL14_22745): RNA polymerase sigma-54 factor [K03092]
